Tricarboxylic acid cycle in Rubellimicrobium rubrum

Class: Carbohydrate metabolism. Proteins placed by automatic annotation (unreviewed entries).

Sub-pathway: isocitrate from oxaloacetate
Step 1 of 2: citrate synthase (unknown stereospecificity) (EC 2.3.3.16); citrate (Si)-synthase (EC 2.3.3.1). Genes: FHG66_07545 (A0A5C4MXC6)
  oxaloacetate + acetyl-CoA + H2O = citrate + CoA + H(+) [RHEA:16845]
Step 2 of 2: aconitate hydratase (EC 4.2.1.3); 2-methylisocitrate dehydratase (EC 4.2.1.99). Genes: acnA (FHG66_00625, A0A5C4N566)
  citrate = D-threo-isocitrate [RHEA:10336]
  (2S,3R)-3-hydroxybutane-1,2,3-tricarboxylate = 2-methyl-cis-aconitate + H2O [RHEA:17941]

Sub-pathway: succinate from succinyl-CoA (ligase route)
Step 1 of 1: succinate--CoA ligase (ADP-forming) (EC 6.2.1.5); succinate--CoA ligase (GDP-forming) (EC 6.2.1.4). Genes: sucD (FHG66_03395, A0A5C4N5E5)
  succinate + ATP + CoA = succinyl-CoA + ADP + phosphate [RHEA:17661]
  GTP + succinate + CoA = succinyl-CoA + GDP + phosphate [RHEA:22120]
Step 1 of 1: succinate--CoA ligase (ADP-forming) (EC 6.2.1.5); succinate--CoA ligase (GDP-forming) (EC 6.2.1.4); malate--CoA ligase (EC 6.2.1.9). Genes: sucC (FHG66_03400, A0A5C4N4T5)
  succinate + ATP + CoA = succinyl-CoA + ADP + phosphate [RHEA:17661]
  GTP + succinate + CoA = succinyl-CoA + GDP + phosphate [RHEA:22120]
  (S)-malate + ATP + CoA = (S)-malyl-CoA + ADP + phosphate [RHEA:26193]

Sub-pathway: fumarate from succinate (eukaryal route)
Step 1 of 1: succinate dehydrogenase (EC 1.3.5.1). Genes: FHG66_10215 (A0A5C4MUU1), FHG66_10200 (A0A5C4MV76)
  a quinone + succinate = fumarate + a quinol [RHEA:40523]

Sub-pathway: (S)-malate from fumarate
Step 1 of 1: fumarate hydratase (EC 4.2.1.2). Genes: fumC (FHG66_08455, A0A5C4N132)
  (S)-malate = fumarate + H2O [RHEA:12460]

Not placed at a step:
Other members. Genes: FHG66_19630 (A0A5C4MM76), sdhD (FHG66_10195, A0A5C4MXS4)
